EMBL GEMs Ahrensia kielensis DSM 5890: Murein Biosynthesis
Organism: Ahrensia kielensis DSM 5890
12 reactions and 8 genes.
The model file names no subsystems; reactions are grouped by the subsystem or pathway that their identifiers have in BiGG, VMH, KEGG or MetaCyc, so a group may be only a fragment of its pathway.

1. N-Acetylneuraminate pyruvate-lyase (ACNPLYS), EC 2.5.1.56
   N-Acetyl-D-mannosamine + H2O + Phosphoenolpyruvate => N-Acetylneuraminate + Phosphate  (cytosol)

2. Murein D,D-carboxypeptidase (murein5p3p) (periplasm) (MDDCP5pp), EC 3.4.16.4
   H2O + Two linked disacharide pentapeptide and tripeptide murein units (uncrosslinked, middle of chain) => D-Alanine + Two linked disacharide tetrapeptide and tripeptide murein units (uncrosslinked, middle of chain)  (periplasm)
   Genes: WP_018687634.1 or WP_018687858.1 or WP_018690006.1 or WP_018690240.1

3. Murein polymerizing transglycosylase (MPTG)
   2 Undecaprenyl-diphospho-N-acetylmuramoyl-(N-acetylglucosamine)-L-ala-D-glu-meso-2,6-diaminopimeloyl-D-ala-D-ala [cytosol] => 2 H+ [cytosol] + 2 Undecaprenyl diphosphate [cytosol] + Two linked disacharide pentapeptide murein units (uncrosslinked, middle of chain) [periplasm]
   Genes: WP_018687711.1 or WP_018688857.1 or WP_083923141.1

4. Murein crosslinking transpeptidase 1A:(A2pm->D-ala) (periplasm) (MCTP1App)
   Two linked disacharide pentapeptide murein units (uncrosslinked, middle of chain) => D-Alanine + Two disacharide linked murein units, pentapeptide crosslinked tetrapeptide (A2pm->D-ala) (middle of chain)  (periplasm)

5. Murein D,D-carboxypeptidase (murein5px4p) (periplasm) (MDDCP1pp), EC 3.4.16.4
   H2O + Two disacharide linked murein units, pentapeptide crosslinked tetrapeptide (A2pm->D-ala) (middle of chain) => D-Alanine + Two disacharide linked murein units, tetrapeptide corsslinked tetrapeptide (A2pm->D-ala) (middle of chain)  (periplasm)
   Genes: WP_018687634.1 or WP_018687858.1 or WP_018690006.1 or WP_018690240.1

6. Murein crosslinking transpeptidase 1B:(A2pm->A2pm) (periplasm) (MCTP1Bpp)
   Two linked disacharide pentapeptide murein units (uncrosslinked, middle of chain) => D-Alanyl-D-alanine + Two disacharide linked murein units, pentapeptide corsslinked tripeptide (A2pm->A2pm) (middle of chain)  (periplasm)

7. Murein L,D-carboxypeptidase (murein5px3p) (periplasm) (MLDCP3App), EC 3.4.17.13
   H2O + Two disacharide linked murein units, pentapeptide corsslinked tripeptide (A2pm->A2pm) (middle of chain) => D-Alanyl-D-alanine + Two disacharide linked murein units, tripeptide crosslinked tripeptide (A2pm->A2pm) (middle of chain)  (periplasm)

8. Murein D,D-carboxypeptidase (murein5p5p) (periplasm) (MDDCP3pp), EC 3.4.16.4
   H2O + Two linked disacharide pentapeptide murein units (uncrosslinked, middle of chain) => D-Alanine + Two linked disacharide pentapeptide and tetrapeptide murein units (uncrosslinked, middle of chain)  (periplasm)
   Genes: WP_018687634.1 or WP_018687858.1 or WP_018690006.1 or WP_018690240.1

9. Murein D,D-carboxypeptidase (murein5p4p) (periplasm) (MDDCP4pp), EC 3.4.16.4
   H2O + Two linked disacharide pentapeptide and tetrapeptide murein units (uncrosslinked, middle of chain) => D-Alanine + Two linked disacharide tetrapeptide murein units (uncrosslinked, middle of chain)  (periplasm)
   Genes: WP_018687634.1 or WP_018687858.1 or WP_018690006.1 or WP_018690240.1

10. Murein polymerizing transglycosylase 2 (three linked units) (MPTG2)
   Undecaprenyl-diphospho-N-acetylmuramoyl-(N-acetylglucosamine)-L-ala-D-glu-meso-2,6-diaminopimeloyl-D-ala-D-ala [cytosol] + Two linked disacharide pentapeptide murein units (uncrosslinked, middle of chain) [periplasm] => H+ [cytosol] + Undecaprenyl diphosphate [cytosol] + Three linked disacharide pentapeptide murein units (uncrosslinked, middle of chain) [periplasm]
   Genes: WP_018689772.1

11. Murein crosslinking transpeptidase 1A:(A2pm->D-ala) (periplasm) (MCTP2App)
   Three linked disacharide pentapeptide murein units (uncrosslinked, middle of chain) => 2 D-Alanine + Three disacharide linked murein units (pentapeptide crosslinked tetrapeptide (A2pm->D-ala) tetrapeptide corsslinked tetrapeptide (A2pm->D-ala)) (middle of chain)  (periplasm)

12. Murein D,D-carboxypeptidase (murein5px4px4p) (periplasm) (MDDCP2pp), EC 3.4.16.4
   H2O + Three disacharide linked murein units (pentapeptide crosslinked tetrapeptide (A2pm->D-ala) tetrapeptide corsslinked tetrapeptide (A2pm->D-ala)) (middle of chain) => D-Alanine + Three disacharide linked murein units (tetrapeptide crosslinked tetrapeptide (A2pm->D-ala) & tetrapeptide corsslinked tetrapeptide (A2pm->D-ala)) (middle of chain)  (periplasm)
   Genes: WP_018687634.1 or WP_018687858.1 or WP_018690006.1 or WP_018690240.1

Genes: WP_018687634.1, WP_018687858.1, WP_018690006.1, WP_018690240.1, WP_018687711.1, WP_018688857.1, WP_083923141.1, WP_018689772.1